Pyrimidine metabolism in unclassified Paraeggerthella (metagenomic species pangenome msp_1472c)
Subsystem of Gut microbiome atlas model msp_1472c, a genome-scale metabolic model of unclassified Paraeggerthella (metagenomic species pangenome msp_1472c). It holds 16 reactions.
The model file names no subsystems; reactions are grouped by the subsystem or pathway that their identifiers have in BiGG, VMH, KEGG or MetaCyc, so a group may be only a fragment of its pathway.

- H2O + CMP ⇌ ribose-5-phosphate + Cytosine in the cytosol. Cytidine-5'-monophosphate phosphoribo(deoxyribo)hydrolase (EC 3.2.2.10), no gene assigned.
- H2O + CMP → Phosphate + H+ + Cytidine in the cytosol. Cytidine-5'-monophosphate phosphohydrolase (EC 3.1.3.5, 3.1.3.5), no gene assigned.
- ATP + CDP ⇌ ADP + CTP in the cytosol. ATP:nucleoside-diphosphate phosphatransferase (EC 2.7.4.6), no gene assigned.
- H2O + ATP + L-Glutamine + UTP → ADP + Phosphate + L-Glutamate + CTP + 2 H+ in the cytosol. UTP:ammonia ligase(ADP-forming) (EC 6.3.4.2), no gene assigned.
- H2O + 2 H+ + 3-Ureidopropanoate → CO2 + NH3 + beta-Alanine in the cytosol. N-Carbamoyl-beta-alanine amidohydrolase (EC 3.5.1.6), no gene assigned.
- Uracil + PRPP → PPi + UMP in the cytosol. UMP:pyrophosphate phosphoribosyltransferase (EC 2.4.2.9), no gene assigned.
- ATP + UMP ⇌ ADP + UDP in the cytosol. ATP:nucleoside-phosphate phosphotransferase (EC 2.7.4.4, 2.7.4.14, 2.7.4.22, 2.7.4.-), no gene assigned.
- H2O + UMP → Phosphate + H+ + Uridine in the cytosol. Uridine 5'-monophosphate phosphohydrolase (EC 3.1.3.5, 3.1.3.5), no gene assigned.
- L-Aspartate + Carbamoylphosphate → Phosphate + 2 H+ + N-Carbamoyl-L-aspartate in the cytosol. Carbamoyl-phosphate:L-aspartate carbamoyltransferase (EC 2.1.3.2), no gene assigned.
- PRPP + Orotate → PPi + Orotidylic acid in the cytosol. Orotidine-5'-phosphate:pyrophosphate phosphoribosyltransferase (EC 2.4.2.10), no gene assigned.
- ATP + dTMP ⇌ ADP + dTDP in the cytosol. ATP:dTMP phosphotransferase (EC 2.7.4.12, 2.7.4.9), no gene assigned.
- H2O + 2 H+ + 3-Ureidoisobutyrate → CO2 + NH3 + 3-Aminoisobutanoate in the cytosol. 3-Ureidoisobutyrate amidohydrolase (EC 3.5.1.6), no gene assigned.
- UTP + trdrd → H2O + dUTP + trdox in the cytosol. Ribonucleotide reductase: UTP (EC 1.17.4.2), no gene assigned.
- H2O + dUTP → PPi + dUMP in the cytosol. dUTP nucleotidohydrolase (EC 3.6.1.19, 3.6.1.23), no gene assigned.
- H2O + dUMP → Phosphate + H+ + Deoxyuridine in the cytosol. 5'-nucleotidase (dUMP) (EC 3.1.3.5, 3.1.3.5), no gene assigned.
- NADP + trdrd → NADPH + H+ + trdox in the cytosol. TRDR (EC 1.6.4.5, 1.8.1.9), no gene assigned.